Organism: Chryseobacterium pennipullorum. Proteins placed by automatic annotation (unreviewed entries).

Sub-pathway: L-valine from pyruvate
Step 1 of 4: acetolactate synthase (EC 2.2.1.6). Genes: ilvB (DRF67_09990, A0A3D9B2D0)
  2 pyruvate + H(+) = (2S)-2-acetolactate + CO2 [RHEA:25249]
Step 3 of 4: dihydroxy-acid dehydratase (EC 4.2.1.9). Genes: ilvD (DRF67_09995, A0A3D9B3J2)
  (2R)-2,3-dihydroxy-3-methylbutanoate = 3-methyl-2-oxobutanoate + H2O [RHEA:24809]
  (2R,3R)-2,3-dihydroxy-3-methylpentanoate = (S)-3-methyl-2-oxopentanoate + H2O [RHEA:27694]
Step 4 of 4: branched-chain-amino-acid transaminase (EC 2.6.1.42). Genes: DRF67_18465 (A0A3D9ARS5)
  L-leucine + 2-oxoglutarate = 4-methyl-2-oxopentanoate + L-glutamate [RHEA:18321]
  L-isoleucine + 2-oxoglutarate = (S)-3-methyl-2-oxopentanoate + L-glutamate [RHEA:24801]
  L-valine + 2-oxoglutarate = 3-methyl-2-oxobutanoate + L-glutamate [RHEA:24813]
Step 4 of 4: branched-chain-amino-acid transaminase (EC 2.6.1.42). Genes: ilvE (DRF67_10000, A0A3D9B2G4)
  L-valine + 2-oxoglutarate = 3-methyl-2-oxobutanoate + L-glutamate [RHEA:24813]
  L-isoleucine + 2-oxoglutarate = (S)-3-methyl-2-oxopentanoate + L-glutamate [RHEA:24801]
  L-leucine + 2-oxoglutarate = 4-methyl-2-oxopentanoate + L-glutamate [RHEA:18321]

Not placed at a step:
Other members. Genes: ilvC (DRF67_09980, A0A3D9B2L3)

Pathway: L-valine biosynthesis (amino-acid biosynthesis) in Chryseobacterium pennipullorum.
